A KEGG organism pathway
Organism: Brucepastera parasyntrophica (Prokaryotes > Bacteria > Spirochaetota > Brucepastera)
Genes are placed on KEGG's reference pathway by orthology. The organism may not use every step.

[Reaction sequence 1 (genes listed for only part of it)]
1. D-Fructose 6-phosphate + D-Glyceraldehyde 3-phosphate <=> D-Erythrose 4-phosphate + D-Xylulose 5-phosphate (R01067, EC 2.2.1.1). Catalysed by transketolase: tkt (K7I13_06440).
2. D-Erythrose 4-phosphate + D-Fructose 6-phosphate <=> Sedoheptulose 7-phosphate + D-Glyceraldehyde 3-phosphate. Reaction R08575. No gene is listed for this step.
3. Sedoheptulose 7-phosphate + D-Glyceraldehyde 3-phosphate <=> D-Ribose 5-phosphate + D-Xylulose 5-phosphate (R01641, EC 2.2.1.1). Catalysed by transketolase: tkt.
4. D-Xylulose 5-phosphate <=> D-Ribulose 5-phosphate. Reaction R01529. No gene is listed for this step.
5. D-Ribulose 5-phosphate <=> D-Ribose 5-phosphate. D-Ribose 5-phosphate <=> D-Ribulose 5-phosphate (R01056, EC 5.3.1.6). Catalysed by ribose 5-phosphate isomerase A: rpiA (K7I13_06790).

[Reaction sequence 2 (genes listed for only part of it)]
1. D-Ribulose 5-phosphate + Formaldehyde <=> D-arabino-Hex-3-ulose 6-phosphate. Reaction R05338. No gene is listed for this step.
2. D-arabino-Hex-3-ulose 6-phosphate <=> D-Fructose 6-phosphate. Reaction R05339. No gene is listed for this step.
3. D-Fructose 6-phosphate => D-Fructose 1,6-bisphosphate. ATP + D-Fructose 6-phosphate <=> ADP + D-Fructose 1,6-bisphosphate (R00756, EC 2.7.1.11). Catalysed by 6-phosphofructokinase 1: K7I13_09670; ATP-dependent phosphofructokinase / diphosphate-dependent phosphofructokinase: K7I13_10910.
4. D-Fructose 1,6-bisphosphate <=> D-Glyceraldehyde 3-phosphate. D-Fructose 1,6-bisphosphate <=> Glycerone phosphate + D-Glyceraldehyde 3-phosphate (R01068, EC 4.1.2.13). Catalysed by fructose-bisphosphate aldolase, class I: K7I13_03870; fructose-bisphosphate aldolase, class II: K7I13_02345.

[Further reactions]
D-Fructose 6-phosphate <=> alpha-D-Glucose 6-phosphate. alpha-D-Glucose 6-phosphate <=> D-Fructose 6-phosphate (R13199, EC 5.3.1.9). Catalysed by glucose-6-phosphate isomerase: K7I13_14055.
alpha-D-Glucose 6-phosphate <=> beta-D-Glucose 6-phosphate (R02739, EC 5.3.1.9). Catalysed by glucose-6-phosphate isomerase: K7I13_14055.
D-Ribose 5-phosphate <=> 5-Phospho-alpha-D-ribose 1-diphosphate. ATP + D-Ribose 5-phosphate <=> AMP + 5-Phospho-alpha-D-ribose 1-diphosphate (R01049, EC 2.7.6.1). Catalysed by ribose-phosphate pyrophosphokinase: prs (K7I13_05310).
2-Dehydro-3-deoxy-D-gluconate => 2-Dehydro-3-deoxy-6-phospho-D-gluconate. ATP + 2-Dehydro-3-deoxy-D-gluconate <=> ADP + 2-Dehydro-3-deoxy-6-phospho-D-gluconate (R01541, EC 2.7.1.45). Catalysed by 2-dehydro-3-deoxygluconokinase: K7I13_02740.
D-Fructose 6-phosphate <=> D-Fructose 1,6-bisphosphate. Diphosphate + D-Fructose 6-phosphate <=> Orthophosphate + D-Fructose 1,6-bisphosphate (R00764, EC 2.7.1.90). Catalysed by diphosphate-dependent phosphofructokinase: K7I13_11620; ATP-dependent phosphofructokinase / diphosphate-dependent phosphofructokinase: K7I13_10910.
alpha-D-Glucose 6-phosphate <=> beta-D-Fructose 6-phosphate (R02740, EC 5.3.1.9). Catalysed by glucose-6-phosphate isomerase: K7I13_14055.
alpha-D-Ribose 1-phosphate <=> D-Ribose 5-phosphate (R01057, EC 5.4.2.2). Catalysed by phosphoglucomutase: K7I13_13260, K7I13_02435.
2-Deoxy-D-ribose 5-phosphate <=> D-Glyceraldehyde 3-phosphate. 2-Deoxy-D-ribose 5-phosphate <=> D-Glyceraldehyde 3-phosphate + Acetaldehyde (R01066, EC 4.1.2.4). Catalysed by deoxyribose-phosphate aldolase: deoC (K7I13_13060).

This pathway is Pentose phosphate pathway - Brucepastera parasyntrophica.
KEGG pathway bpaa00030
Class: Metabolism > Carbohydrate metabolism

[Modules complete in this genome]
PRPP biosynthesis, ribose-5P => PRPP (M00005)
